# Cobalamin transport and metabolism - Starkeya sp. ORNL1
KEGG pathway star04980
Organism: Starkeya sp. ORNL1 (Prokaryotes > Bacteria > Alphaproteobacteria > Starkeya)
The steps and any description are KEGG's general ones. This genome's genes are matched to them by orthology.
Class: Organismal Systems > Digestive system

Interactions and regulation (reference wiring, genes placed by orthology)
  G3545_21185 [MMAB] activates Cob(II)alamin by binding.
  Cobamide coenzyme activates scpA/G3545_13160 [MUT].

Genes
  G3545_21185: cob(I)yrinic acid a,c-diamide adenosyltransferase [K00798; EC 2.5.1.17]
  G3545_13160: methylmalonyl-CoA mutase [K01847; EC 5.4.99.2]
  scpA (G3545_13180): methylmalonyl-CoA mutase [K01847; EC 5.4.99.2]
  metH (G3545_00170): methionine synthase [K00548; EC 2.1.1.13]
